MapMan bin: Cell cycle organisation > cytokinesis > preprophase microtubule organization > microtubule orientation regulator (CLASP)
Species: Oryza sativa ssp. indica
Database: MapMan bin assignment (PLAZA 5.0)
Identifier: 13.4.1.4
Parent bin: Cell cycle organisation > cytokinesis > preprophase microtubule organization

Genes assigned to this bin (3):
- OsR498G0204324000.01
- OsR498G0205005900.01
- OsR498G0408863400.01
